A KEGG organism pathway
Organism: Ursus maritimus (polar bear) (Eukaryotes > Animals > Mammals > Carnivora)
Projected from a reference pathway through KEGG orthologs, so not all of it need apply to this organism.

Interactions and regulation (reference wiring, genes placed by orthology):
- The complex of C1S + 103666575 [C1QA] + C1R activates the complex of C4A + C2.
- The complex of C4A + C2 activates C3.
- CD80/CD86 activates CD28.
- CD40LG activates CD40.

Genes:
- CTSG (103679302): cathepsin G [K01319; EC 3.4.21.20]
- 103681765: neutrophil elastase [K01327; EC 3.4.21.37]
- C1R (103656175): complement C1r subcomponent [K01330; EC 3.4.21.41]
- C1S (103656176): complement C1s subcomponent [K01331; EC 3.4.21.42]
- C2 (103682287): complement C2 [K01332; EC 3.4.21.43]
- TNF (103682322): tumor necrosis factor [K03156]
- CD40 (103669702): tumor necrosis factor receptor superfamily member 5 isoform X1 [K03160]
- CD40LG (103672841): CD40 ligand [K03161]
- 103666575: complement C1q subcomponent subunit A-like [K03986]
- C4A (103682335): complement C4-A isoform X1 [K03989]
- C3 (103681871): complement C3 [K03990]
- C5 (103670372): complement C5 [K03994]
- C6 (103664673): complement component C6 [K03995]
- C7 (103664674): complement component C7 [K03996]
- C8A (103670672): complement component C8 alpha chain [K03997]
- C8B (103670671): complement component C8 beta chain [K03998]
- C8G (103675247): complement component C8 gamma chain [K03999]
- C9 (103664686): complement component C9 [K04000]
- IFNG (103656858): interferon gamma [K04687]
- GRIN2A (103668590): glutamate receptor ionotropic, NMDA 2A [K05209]
- GRIN2B (103677769): glutamate receptor ionotropic, NMDA 2B [K05210]
- CD80 (103678791): T-lymphocyte activation antigen CD80 [K05412]
- CD86 (103678768): T-lymphocyte activation antigen CD86 isoform X1 [K05413]
- IL10 (103657674): interleukin-10 [K05443]
- ACTN4 (103661071): alpha-actinin-4 [K05699]
- ACTN1 (103674291): alpha-actinin-1 isoform X1 [K05699]
- 103658250: low affinity immunoglobulin gamma Fc region receptor III-B isoform X1 [K06463]
- CD28 (103659772): T-cell-specific surface glycoprotein CD28 [K06470]
- FCGR1A (103667577): high affinity immunoglobulin gamma Fc receptor I [K06498]
- 103665506: MHC class II antigen [K06752]
- 103665508: MHC class II antigen [K06752]
- 103665509: MHC class II antigen [K06752]
- 103665516: MHC class II antigen [K06752]
- 103665517: MHC class II antigen [K06752]
- 103665518: MHC class II antigen [K06752]
- 103665519: MHC class II antigen [K06752]
- 103665521: MHC class II antigen [K06752]
- 103665522: MHC class II antigen [K06752]
- 103665562: MHC class II antigen [K06752]
- TRIM21 (103677999): E3 ubiquitin-protein ligase TRIM21 [K10651; EC 2.3.2.27]
- SNRPB (103674510): small nuclear ribonucleoprotein-associated proteins B and B' [K11086]
- SNRPD1 (103662914): small nuclear ribonucleoprotein Sm D1 [K11087]
- SNRPD3 (103669204): small nuclear ribonucleoprotein Sm D3 [K11088]
- RO60 (103658175): 60 kDa SS-A/Ro ribonucleoprotein [K11089]
- SSB (103659547): lupus La protein [K11090]
- 103659278: histone H2A [K11251]
- 103663804: histone H2A [K11251]
- 103665040: histone H2A [K11251]
- 103665042: histone H2A [K11251]
- 103665051: histone H2A [K11251]
- 103665056: histone H2A [K11251]
- 103665058: histone H2A [K11251]
- 103665061: histone H2A [K11251]
- 103665064: histone H2A [K11251]
- 103665068: histone H2A [K11251]
- 103665071: histone H2A [K11251]
- 103665080: histone H2A [K11251]
- 103665085: histone H2A [K11251]
- 103665099: histone H2A [K11251]
- 103665102: histone H2A [K11251]
- 103665181: histone H2A [K11251]
- 103665182: histone H2A [K11251]
- 103665205: histone H2A [K11251]
- 103667569: histone H2A [K11251]
- 103667570: histone H2A [K11251]
- 103667576: histone H2A [K11251]
- 103668010: histone H2A [K11251]
- 103674566: histone H2A [K11251]
- 103677774: histone H2A [K11251]
- 103677932: histone H2A [K11251]
- 103678854: histone H2A [K11251]
- 121102918: histone H2A [K11251]
- 121103027: histone H2A [K11251]
- 121103760: histone H2A [K11251]
- 103660949: histone H2B [K11252]
- 103663868: histone H2B [K11252]
- 103665033: histone H2B [K11252]
- 103665034: histone H2B [K11252]
- 103665041: histone H2B [K11252]
- 103665047: histone H2B [K11252]
- 103665052: histone H2B [K11252]
- 103665053: histone H2B [K11252]
- 103665055: histone H2B [K11252]
- 103665059: histone H2B [K11252]
- 103665065: histone H2B [K11252]
- 103665066: histone H2B [K11252]
- 103665070: histone H2B [K11252]
- 103665072: histone H2B [K11252]
- 103665081: histone H2B [K11252]
- 103665086: histone H2B [K11252]
- 103665098: histone H2B [K11252]
- 103665100: histone H2B [K11252]
- 103665103: histone H2B [K11252]
- 103665194: histone H2B [K11252]
- 103667572: histone H2B [K11252]
- 103667575: histone H2B [K11252]
- 103667578: histone H2B [K11252]
- 103675458: histone H2B [K11252]
- 103678852: histone H2B [K11252]
- 103678853: histone H2B [K11252]
- 121102015: histone H2B [K11252]
- 121102419: histone H2B [K11252]
- 121102451: histone H2B [K11252]
- 121102568: histone H2B [K11252]
- 103665043: histone H3 [K11253]
- 103665060: histone H3 [K11253]
- 103665063: histone H3 [K11253, K11254]
- 103665101: histone H3 [K11253]
- 103665188: histone H3 [K11253]
- 103665196: histone H3 [K11253]
- 103665202: histone H3 [K11253]
- 103665204: histone H3 [K11253]
- 103665747: histone H3 [K11253]
- 103667153: histone H3 [K11253]
- 103667571: histone H3 [K11253]
- 103667606: histone H3 [K11253]
- H3-4 (103678855): histone H3 [K11253]
- 121106098: histone H3 [K11253]
- 121106100: histone H3 [K11253]
- 103665044: histone H4 [K11254]
- 103665050: histone H4 [K11254]
- 103665054: histone H4 [K11254]
- 103665069: histone H4 [K11254]
- 103665083: histone H4 [K11254]
- 103667579: histone H4 [K11254]
- 103677773: histone H4 [K11254]
- 103682263: histone H4 [K11254]
- 121099766: histone H4 [K11254]
- 121106103: histone H4 [K11254]
- 121106104: histone H4 [K11254]

This pathway is Systemic lupus erythematosus - Ursus maritimus (polar bear).
KEGG pathway umr05322
Class: Human Diseases > Immune disease
